A KEGG organism pathway
Organism: Clostridium estertheticum (Prokaryotes > Bacteria > Clostridia > Clostridium)
Derived from the reference map by orthology, which does not show that the pathway is active here.

## Genes
A7L45_10655: molecular chaperone HtpG [K04079]
A7L45_00055: tRNA-Met [K14230]
A7L45_00540: tRNA-Met [K14230]
A7L45_21100: tRNA-Met [K14230]
A7L45_21200: tRNA-Met [K14230]
A7L45_21205: tRNA-Met [K14230]
A7L45_21215: tRNA-Met [K14230]
A7L45_21225: tRNA-Met [K14230]
A7L45_21230: tRNA-Met [K14230]
A7L45_21235: tRNA-Met [K14230]
A7L45_21240: tRNA-Met [K14230]
A7L45_08770: molecular chaperone DnaK [K04043]
A7L45_15095: molecular chaperone DnaK [K04043]
A7L45_01660: chaperonin GroL [K04077; EC 5.6.1.7]

This pathway is Integrated stress response (ISR) signaling pathway - Clostridium estertheticum.
KEGG pathway ceu04156
Class: Cellular Processes > Cell growth and death
